MapMan bin: Redox homeostasis > ascorbate-based redox regulation > ascorbate metabolism > L-galactose biosynthesis pathway > GDP-D-mannose-epimerase (GME)
Species: Malus domestica
Database: MapMan bin assignment (PLAZA 5.0)
Identifier: 10.5.6.1.4
Parent bin: Redox homeostasis > ascorbate-based redox regulation > ascorbate metabolism > L-galactose biosynthesis pathway

Genes assigned to this bin (3):
- MD04G1224100
- MD04G1224200
- MD12G1240900
